Organism: Enterobacter genomosp. O. Proteins placed by automatic annotation (unreviewed entries).

Sub-pathway: D-glyceraldehyde 3-phosphate and pyruvate from 2-dehydro-3-deoxy-D-gluconate
Step 2 of 2: 2-dehydro-3-deoxy-phosphogluconate aldolase (EC 4.1.2.14); 2-dehydro-3-deoxy-phosphogluconate/2-dehydro-3-deoxy-6-phosphogalactonate aldolase (EC 4.1.2.55); (4S)-4-hydroxy-2-oxoglutarate aldolase (EC 4.1.3.42). Genes: AWI28_04880 (A0A0X4ED42)
  2-dehydro-3-deoxy-6-phospho-D-gluconate = D-glyceraldehyde 3-phosphate + pyruvate [RHEA:17089]
  (4S)-4-hydroxy-2-oxoglutarate = glyoxylate + pyruvate [RHEA:35639]

Pathway: 2-dehydro-3-deoxy-D-gluconate degradation (carbohydrate acid metabolism) in Enterobacter genomosp. O.
